Coprinellus micaceus FP101781 v2.0 (Copmic2)

Carbohydrate-active enzymes of this genome, by CAZy family (JGI protein ids).
Taxonomy ID: 71717
Lineage: cellular organisms; Eukaryota; Opisthokonta; Fungi; Dikarya; Basidiomycota; Agaricomycotina; Agaricomycetes; Agaricomycetidae; Agaricales; Agaricineae; Psathyrellaceae; Coprinellus
PMID: 30886374
Glycoside Hydrolases (GH) in 251 proteins; GlycosylTransferases (GT) in 83 proteins; Polysaccharide Lyases (PL) in 22 proteins; Carbohydrate Esterases (CE) in 51 proteins; Auxiliary Activitys (AA) in 146 proteins; Carbohydrate-Binding Modules (CBM) in 88 proteins

GH1 (3): 1627792; 1622591; 1813664
GH2 (3): 1634562; 1814865; 1634716
GH3 (8): 1735735; 1811184; 1752769; 1751625; 1629301; 1741855; 1735697; 1746415
GH5 (24): 1762322; 1723840; 407298; 1784704; 1704081; 1623513; 1865791; 1784327; 1810910; 1627355; 1620806; 1730367; 1039249; 1758378; 1727348; 1767407; 1785855; 1683916; 1724758; 1759848; 1686912; 1789178; 1788589; 1774368
GH6 (1): 1766783
GH7 (2): 1789499; 1811970
GH7+CBM1 (5): 1723085; 1772548; 1753692; 1500992; 1789142
GH9 (1): 1771998
GH10 (8): 1629070; 1756115; 1785629; 1231697; 1629119; 1631550; 1804240; 1623755
GH11 (4): 1836777; 1696326; 1779145; 1638220
GH11+CBM1 (2): 1796889; 1566739
GH12 (2): 1643019; 1729849
GH13 (5): 1787455; 1793326; 1730339; 1635622; 1641216
GH13+GH133 (1): 90476
GH13+GT5 (1): 1623618
GH15 (2): 1794943; 1794825
GH15+CBM20 (1): 1751170
GH16 (42): 1631576; 1789278; 1761706; 1797086; 1748537; 834095; 1729584; 1791415; 1651114; 738005; 1796736; 438055; 71947; 1622143; 1756430; 1754582; 1753763; 1738832; 1755858; 1304417; 1759127; 127431; 1805954; 1671534; 1711911; 1732501; 1304273; 1739094; 1730753; 1728812; 1732504; 216488; 4748; 1805918; 1747529; 1624104; 980819; 1754743; 1619182; 1761077; 1752305; 1753754
GH16+GH16 (1): 1716090
GH17 (10): 1801487; 1755227; 1784433; 1125435; 1692848; 1787161; 298598; 1756099; 1733869; 1736885
GH18 (7): 1626577; 1788247; 1725964; 1726177; 1728612; 1628794; 119462
GH18+CBM5 (1): 1260153
GH18+CBM5+CBM5 (1): 1785603
GH20 (2): 1724211; 1655553
GH23 (1): 1682231
GH24 (3): 1799625; 1634567; 1754636
GH25 (4): 1729941; 200581; 1753908; 200805
GH27 (1): 1740065
GH28 (7): 1802222; 1773874; 1757539; 283792; 1790840; 174406; 1720238
GH30 (3): 1643235; 1638839; 1729990
GH30+CBM1 (2): 1797373; 143043
GH31 (2): 1725782; 1735745
GH35 (4): 1724329; 1680136; 1743383; 1820387
GH37 (2): 1763488; 1751133
GH38 (1): 1626618
GH43 (5): 1751219; 1757600; 1733707; 1717482; 189156
GH43+CBM35 (1): 1785355
GH44 (1): 1753394
GH45 (1): 1733656
GH47 (9): 670553; 1793350; 1754471; 670518; 1622534; 1741089; 1689339; 232922; 1682871
GH51 (1): 1638741
GH53 (1): 1828533
GH55 (4): 1629943; 1733230; 1654020; 1623501
GH62 (2): 1747602; 1216340
GH63 (1): 1623716
GH71 (4): 117056; 1774769; 1792966; 721675
GH72+CBM43 (1): 1808875
GH74 (1): 1621385
GH79 (13): 1644422; 1793537; 1738567; 124465; 1642223; 1811920; 833744; 1685900; 1732511; 1796635; 1665234; 1626495; 1672748
GH85 (1): 1735093
GH88 (1): 1727726
GH92 (2): 1738929; 1752132
GH115 (1): 1753937
GH125 (1): 1728301
GH128 (5): 1633071; 1753117; 1578838; 1185377; 1784879
GH131+CBM1 (1): 1655421
GH152 (6): 1813015; 1627594; 1638844; 1790358; 213073; 214554
GH154 (2): 1732995; 1767672
GH195 (1): 669990
GHnc (8): 1784590; 1696472; 1728410; 1638530; 1754673; 1726400; 1764049; 1732979
GT1 (4): 1702858; 1751542; 1657138; 1236058
GT2 (16): 1726712; 1736047; 1725887; 1734068; 389202; 1800569; 1621609; 1730996; 1052626; 1633244; 1754469; 1790938; 1633670; 1736528; 1866086; 1790571
GT3 (1): 1752196
GT4 (4): 1732870; 1734298; 1760736; 1659086
GT8 (5): 1742929; 1751689; 1671616; 1751448; 1742930
GT15 (4): 1738075; 1629439; 1754759; 1036926
GT17 (1): 1681949
GT20 (3): 1637459; 1738617; 1753741
GT21 (1): 1808810
GT22 (3): 1789908; 1680488; 1816768
GT24 (1): 1626016
GT31 (5): 1788662; 175354; 1448033; 175313; 1790947
GT32 (1): 1684265
GT33 (1): 1808946
GT35 (2): 1672039; 1669770
GT39 (3): 1682751; 1639862; 1679500
GT48 (3): 1837294; 1638771; 1771719
GT49 (1): 545563
GT50 (2): 1114435; 1114456
GT57 (2): 1733980; 1618785
GT58 (1): 1727737
GT59 (1): 1753458
GT66 (3): 1768893; 1766534; 1824966
GT69 (1): 1731354
GT76 (1): 1621621
GT90 (5): 1731317; 1817631; 1736176; 220022; 1734523
GTnc (7): 1637964; 1600774; 1796848; 1451381; 1750926; 1793409; 1832293
PL1 (1): 1812843
PL3 (1): 1788921
PL4 (2): 1703960; 1766045
PL8 (3): 1727019; 1807158; 1707180
PL14 (9): 1746386; 1621139; 1791667; 1629602; 1791698; 1629567; 1688153; 1767466; 1761560
PL35 (3): 1824617; 1670056; 1770048
PL38 (2): 1755638; 1761246
PL42 (1): 1757158
CE1 (1): 1757172
CE1+CBM1 (1): 1705583
CE3 (8): 686435; 1739364; 1751114; 1866172; 1716575; 1732985; 1800663; 1819347
CE4 (14): 1730539; 1730684; 1790238; 1669700; 1759662; 1834151; 1790023; 160444; 1629325; 189136; 1754109; 1790024; 1912694; 1728898
CE5 (3): 1768995; 491646; 890595
CE9 (1): 1621308
CE12 (1): 1704538
CE15 (4): 1690958; 1815336; 839747; 1757319
CE15+CBM1 (1): 1728086
CE15+CE15+CE15 (1): 839778
CE16 (2): 1689700; 1751802
CEnc (7): 1762450; 1663815; 1675116; 1597591; 1675127; 1730268; 1814129
AA1 (19): 1807293; 1725427; 1716323; 762697; 1725436; 1681271; 1640363; 1798361; 1796144; 1777715; 1641915; 1641923; 707719; 1682971; 1815032; 1830079; 1894000; 1651837; 1090091
AA2 (4): 1734496; 1668751; 1749546; 1726305
AA3 (42): 845965; 1647134; 1736774; 872237; 1641353; 1756520; 1755532; 1765686; 874275; 1799806; 1838357; 1795870; 1626439; 1660589; 126020; 1885036; 1765663; 1832166; 1736727; 1862166; 1754747; 1730289; 1734478; 1638237; 1789766; 1713089; 1736402; 1756060; 1736819; 1741729; 1653345; 1917600; 1737168; 1647814; 1741459; 621877; 1633853; 1633857; 1793720; 1756089; 1790583; 1737783
AA5 (6): 1756749; 1689768; 1878974; 1880437; 1755792; 1817170
AA6 (6): 1852359; 1645600; 1765093; 1787149; 1709918; 1733018
AA7 (3): 1093795; 1765451; 1794030
AA8 (1): 1731223
AA8+AA12 (3): 1755842; 1658324; 1790504
AA8+AA12+CBM1 (1): 1754406
AA8+AA3 (1): 1756701
AA9 (38): 1305558; 1727343; 1803747; 1640191; 1794799; 1894347; 1797737; 1766478; 1754408; 154092; 7628; 1774553; 1813702; 1785837; 1754407; 1673741; 1751824; 1691419; 1702037; 194086; 1742449; 806569; 1812644; 1839173; 1818101; 1726506; 1605037; 1766271; 1794798; 1736010; 1601432; 1466304; 1641619; 1894368; 1814221; 1579389; 1817867; 1736747
AA9+CBM1 (8): 1756771; 1111436; 1470928; 874018; 153942; 1791214; 1470930; 1729829
AA12 (1): 1795273
AA12+CBM1 (1): 1790499
AA14 (7): 42189; 1735368; 1735367; 1638373; 1865583; 55262; 1801326
CBM1 (14): 220311; 1795416; 1635512; 476593; 1754676; 1816272; 1639946; 1639253; 1638238; 313045; 709358; 1656850; 1798055; 1914331
CBM1+CE1 (1): 1892309
CBM1+CE15 (1): 1876306
CBM1+CE15+CE15 (1): 1712166
CBM1+CE3 (2): 1092910; 1694272
CBM1+CE4 (2): 937096; 947762
CBM1+GH28 (1): 1800670
CBM1+GH5 (3): 1729433; 1750166; 1725819
CBM1+GH6 (1): 1623893
CBM1+GH62 (1): 1787471
CBM13 (16): 1672228; 1704415; 1621731; 68890; 1628601; 1860150; 1758099; 1627844; 1834220; 1670235; 1756527; 1634501; 1641838; 1766248; 1600368; 1754899
CBM18+GH16 (1): 1757072
CBM21 (3): 1773820; 1846007; 1731734
CBM48 (1): 1339436
CBM48+GH13 (1): 1728683
CBM50 (5): 1774867; 1731504; 1724489; 1824593; 1770737
CBM50+CBM50 (3): 1757029; 1695781; 1607884
CBM50+CBM50+CBM18+GH18 (1): 1741710
CBM67 (1): 1279708
CBMnc (1): 1724402